RNA processing > organelle machinery > ribonuclease activities > endoribonuclease (YbeY)
Chara braunii, MapMan bin assignment (PLAZA 5.0)

Identifier: 16.11.1.9
Parent bin: RNA processing > organelle machinery > ribonuclease activities

Genes assigned to this bin (1):
- CBR_g31496
